N(7)-methylguanine-tRNA biosynthesis in Flavobacterium microcysteis

Class: tRNA modification. Proteins placed by automatic annotation (unreviewed entries).

Member: tRNA (guanine(46)-N(7))-methyltransferase (EC 2.1.1.33). Genes: trmB (FJA49_10020, A0A501Q7T9)
  guanosine(46) in tRNA + S-adenosyl-L-methionine = N(7)-methylguanosine(46) in tRNA + S-adenosyl-L-homocysteine [RHEA:42708]
